ABC transporters - Candidatus Symbiobacter mobilis
KEGG pathway cbx02010
Organism: Candidatus Symbiobacter mobilis (Prokaryotes > Bacteria > Betaproteobacteria > Symbiobacter)
Projected from a reference pathway through KEGG orthologs, so not all of it need apply to this organism.
Class: Environmental Information Processing > Membrane transport

The ATP-binding cassette (ABC) transporters form one of the largest known protein families, and are widespread in bacteria, archaea, and eukaryotes. They couple ATP hydrolysis to active transport of a wide variety of substrates such as ions, sugars, lipids, sterols, peptides, proteins, and drugs. The structure of a prokaryotic ABC transporter usually consists of three components; typically two integral membrane proteins each having six transmembrane segments, two peripheral proteins that bind and hydrolyze ATP, and a periplasmic (or lipoprotein) substrate-binding protein. Many of the genes for the three components form operons as in fact observed in many bacterial and archaeal genomes. On the other hand, in a typical eukaryotic ABC transporter, the membrane spanning protein and the ATP-binding protein are fused, forming a multi-domain protein with the membrane-spanning domain (MSD) and the nucleotide-binding domain (NBD).

[Interactions and regulation (reference wiring, genes placed by orthology)]
- Orthophosphate is linked to the complex of pstB + pstA + pstC + pstS (relation type not given).
- Capsular polysaccharide is linked to the complex of Cenrod_2290 [kpsM] + Cenrod_2291 [kpsT] + Cenrod_2289 [kpsE] (relation type not given).
- Taurine is linked to the complex of Cenrod_1471 [tauC] + Cenrod_1472 [tauA] (relation type not given).
- L-Glutamate/L-Aspartate is linked to gltI (relation type not given).
- Molybdate is linked to modA (relation type not given).
- Lipoprotein is linked to the complex of lolD + Cenrod_0578 [lolC_E_F] (relation type not given).
- Putrescine is linked to the complex of potI + potG + potF + potH (relation type not given).
- Lipopolysaccharide is linked to the complex of lptB + lptG + lptF (relation type not given).
- Heme is linked to the complex of ccmA + ccmB + ccmC (relation type not given).
- L-Valine/L-Leucine/L-Isoleucine is linked to the complex of livF-2/livF-1 + livG-1/livG-2 + livM-2/livM-1 + livH-1/livH-2 + livK-1/livK-2 (relation type not given).
- Phospholipid is linked to the complex of Cenrod_0042 [mlaF] + Cenrod_0043 [mlaE]/Cenrod_0549 [mlaE] + Cenrod_0046 [mlaC] + Cenrod_0044 [mlaD]/Cenrod_0548 [mlaD] + Cenrod_0047 [mlaB] (relation type not given).
- Adenosine/Inosine/Uridine is linked to Cenrod_0679 [bmpA] (relation type not given).
- AI-2/D-Ribose/D-Xylose is linked to rbsB-2/rbsB-1 (relation type not given).
- Cobalt ion is linked to cbiM (relation type not given).
- Nickel is linked to cbiM (relation type not given).

[Genes]
- Cenrod_1472: ABC-type transporter periplasmic subunit [K15551]
- Cenrod_1471: ABC-type sulfonate/nitrate/taurine transporter permease protein [K15552]
- modA (Cenrod_2240): ABC-type molybdate transporter substrate-binding protein [K02020]
- potF (Cenrod_2196): putrescine transport system substrate-binding protein [K11073]
- potI (Cenrod_2193): putrescine transport system permease protein [K11074]
- potH (Cenrod_2194): putrescine transport system permease protein [K11075]
- potG (Cenrod_2195): putrescine transport system ATP-binding protein [K11076; EC 7.6.2.16]
- Cenrod_0046: toluene tolerance type protein [K07323]
- Cenrod_0044: ABC-type transporter substrate-binding protein [K02067]
- Cenrod_0548: ABC-type transporter component [K02067]
- Cenrod_0043: ABC-type transporter permease protein [K02066]
- Cenrod_0549: ABC-type transporter component [K02066]
- Cenrod_0047: sulfate transporter-like protein [K07122]
- Cenrod_0042: ABC-type transporter ATP-binding protein [K02065]
- Cenrod_0679: sugar transporter substrate-binding protein [K07335]
- rbsB-2 (Cenrod_1125): ribose transporter substrate-binding protein [K10439]
- rbsB-1 (Cenrod_0642): ribose transporter substrate-binding protein [K10439]
- pstS (Cenrod_0674): phosphate transporter substrate-binding protein [K02040]
- pstC (Cenrod_0673): phosphate transporter permease protein [K02037]
- pstA (Cenrod_0672): phosphate transporter permease protein [K02038]
- pstB (Cenrod_0671): phosphate transporter ATP-binding protein [K02036; EC 7.3.2.1]
- gltI (Cenrod_0099): glutamate/aspartate transporter substrate-binding protein [K10001]
- livK-1 (Cenrod_2027): branched-chain amino acid transporter substrate-binding protein [K01999]
- livK-2 (Cenrod_2044): branched-chain amino acid transporter substrate-binding protein [K01999]
- livH-1 (Cenrod_0109): branched-chain amino acid transporter permease protein [K01997]
- livH-2 (Cenrod_2264): branched-chain amino acid transporter permease protein [K01997]
- livM-2 (Cenrod_2266): branched-chain amino acid transporter permease protein [K01998]
- livM-1 (Cenrod_0108): branched-chain amino acid transporter permease protein [K01998]
- livG-1 (Cenrod_0107): branched-chain amino acid transporter ATP-binding protein [K01995]
- livG-2 (Cenrod_2267): branched-chain amino acid transporter ATP-binding protein [K01995]
- livF-2 (Cenrod_2183): branched-chain amino acid transporter ATP-binding protein [K01996]
- livF-1 (Cenrod_0106): branched-chain amino acid transporter ATP-binding protein [K01996]
- Cenrod_0989: ABC-type oligopeptide transporter substrate-binding protein [K13893]
- Cenrod_0988: ABC-type transporter permease protein [K13894]
- Cenrod_0987: ABC-type transporter permease protein [K13895]
- Cenrod_0986: ABC-type transporter ATP-binding protein [K13896]
- cbiM (Cenrod_2509): ABC-type cobalt transporter permease protein [K02007]
- Cenrod_2289: capsular polysaccharide transporter permease protein [K10107]
- Cenrod_2290: capsular polysaccharide transporter permease protein [K09688]
- Cenrod_2291: capsular polysaccharide transporter ATP-binding protein [K09689; EC 7.6.2.12]
- Cenrod_0578: lipoprotein-releasing system permease protein [K09808]
- lolD (Cenrod_0579): lipoprotein-releasing system ATP-binding protein [K09810; EC 7.6.2.-]
- ccmC (Cenrod_1938): heme exporter protein C [K02195]
- ccmB (Cenrod_1937): heme exporter protein B [K02194]
- ccmA (Cenrod_1936): heme exporter protein A [K02193; EC 7.6.2.5]
- lptF (Cenrod_2023): lipopolysaccharide export system permease protein [K07091]
- lptG (Cenrod_2022): lipopolysaccharide export system permease protein [K11720]
- lptB (Cenrod_0794): lipopolysaccharide export system ATP-binding protein [K06861; EC 7.5.2.5]
- msbA (Cenrod_1621): ATP-binding domain protein [K11085; EC 7.5.2.6]
- Cenrod_1179: ABC-type exporter [K11004]
- Cenrod_2449: ABC-type transporter component [K12536]
- hasD (Cenrod_2294): ATP-binding domain protein HasD [K12536]
- Cenrod_0681: ABC-type transporter component [K12536]
- Cenrod_1737: ATP-binding domain protein [K02471]
